Butanoate metabolism in Clostridium amylolyticum

Class: Lipid metabolism. Proteins placed by automatic annotation (unreviewed entries).

Other members. Genes: SAMN05444401_2702 (A0A1M6I9M9)
